Pathway: O-Antigen nucleotide sugar biosynthesis - Corynebacterium rouxii
KEGG pathway crf00541
Organism: Corynebacterium rouxii (Prokaryotes > Bacteria > Actinomycetota > Corynebacterium)
Derived from the reference map by orthology, which does not show that the pathway is active here.
Class: Metabolism > Glycan biosynthesis and metabolism

The O-antigen is a repetitive glycan polymer with a repeat unit of two to six sugar residues, and comprises the outermost and immunogenic domain of the lipopolysaccharide (map00540). Most of the sugar residues are derived from nucleotide sugars and the genes for their biosynthesis seem to be well conserved among Gram-negative bacterial species. They include UDP-sugars synthesized from Glc-1P via UDP-Glc or from GlcNAc-1P via UDP-GlcNAc, GDP-sugars synthesized from Fru-6P via GDP-Man, and dTDP-sugars and CDP-sugars synthesized from Glc-1P via dTDP-Glc and CDP-Glc, respectively. CMP-sugars are also synthesized from UDP-GlcNAc. The O-antigen nucleotide sugar biosynthesis genes often form gene clusters with glycosyltransferase genes and other processing genes such as for translocation and polymerization.

dTDP-L-Rha biosynthesis, Glc-1P => dTDP-L-Rha (module M00793, complete in this genome)
(1) D-Glucose 1-phosphate => dTDP-glucose. dTTP + D-Glucose 1-phosphate <=> Diphosphate + dTDP-glucose (R02328, EC 2.7.7.24). Catalysed by glucose-1-phosphate thymidylyltransferase: FRC0190_00358.
(2) dTDP-glucose => dTDP-4-oxo-6-deoxy-D-glucose. dTDP-glucose <=> dTDP-4-oxo-6-deoxy-D-glucose + H2O (R06513, EC 4.2.1.46). Catalysed by dTDP-glucose 4,6-dehydratase: FRC0190_00360.
(3) dTDP-4-oxo-6-deoxy-D-glucose <=> dTDP-4-dehydro-beta-L-rhamnose (R06514, EC 5.1.3.13). Catalysed by dTDP-4-dehydrorhamnose 3,5-epimerase/reductase: FRC0190_00359.
(4) dTDP-4-dehydro-beta-L-rhamnose => dTDP-L-rhamnose. dTDP-L-rhamnose + NADP+ <=> dTDP-4-dehydro-beta-L-rhamnose + NADPH + H+ (R02777, EC 1.1.1.133). Catalysed by dTDP-4-dehydrorhamnose 3,5-epimerase/reductase: FRC0190_00359.

Further reactions
  UDP-glucose => UDP-glucuronate. UDP-glucose + H2O + 2 NAD+ <=> UDP-glucuronate + 2 NADH + 2 H+ (R00286, EC 1.1.1.22). Catalysed by UDPglucose 6-dehydrogenase: FRC0190_02190.
  D-Glucose 1-phosphate <=> UDP-glucose. UTP + D-Glucose 1-phosphate <=> Diphosphate + UDP-glucose (R00289, EC 2.7.7.9). Catalysed by UTP--glucose-1-phosphate uridylyltransferase: FRC0190_00823.
  N-Acetyl-alpha-D-glucosamine 1-phosphate => UDP-N-acetyl-alpha-D-glucosamine. UTP + N-Acetyl-alpha-D-glucosamine 1-phosphate <=> Diphosphate + UDP-N-acetyl-alpha-D-glucosamine (R00416, EC 2.7.7.23). Catalysed by bifunctional UDP-N-acetylglucosamine pyrophosphorylase / glucosamine-1-phosphate N-acetyltransferase: FRC0190_00860.

Other genes on the map
  FRC0190_01450: UDP-glucose 4-epimerase [K01784; EC 5.1.3.2]
  FRC0190_02248: UDP-galactopyranose mutase [K01854; EC 5.4.99.9]
  FRC0190_00686: mannose-6-phosphate isomerase, class I [K01809; EC 5.3.1.8]
  FRC0190_00272: phospho-sugar mutase [K01840; EC 5.4.2.8]
  FRC0190_00684: phosphomannomutase/phosphoglucomutase [K01840; EC 5.4.2.8]

Compounds on the reference map, across all species
UDP-glucose; UDP-N-acetyl-alpha-D-glucosamine; UDP-alpha-D-galactose; D-Fructose 6-phosphate; GDP-mannose; D-Glucose 1-phosphate; CMP-N-acetylneuraminate; UDP-glucuronate; UDP-N-acetyl-D-galactosamine; N-Acetylneuraminate; D-Mannose 6-phosphate; GDP-L-fucose; CDP-glucose; UDP-D-galacturonate; D-Mannose 1-phosphate; N-Acetyl-D-mannosamine; dTDP-4-dehydro-beta-L-rhamnose; dTDP-glucose; UDP-N-acetyl-D-mannosamine; CDP-4-dehydro-6-deoxy-D-glucose; GDP-4-dehydro-6-deoxy-D-mannose; CDP-abequose; UDP-L-iduronate; GDP-6-deoxy-D-talose; GDP-6-deoxy-D-mannose; dTDP-6-deoxy-beta-L-talose; dTDP-L-rhamnose; CDP-3,6-dideoxy-D-glucose; CDP-3,6-dideoxy-D-mannose; UDP-alpha-D-galactofuranose; dTDP-4-amino-4,6-dideoxy-D-glucose; CDP-4-dehydro-3,6-dideoxy-D-glucose; dTDP-4-amino-4,6-dideoxy-D-galactose; N-Acetyl-alpha-D-glucosamine 1-phosphate; UDP-N-acetyl-2-amino-2-deoxy-D-glucuronate; UDP-2-acetamido-4-dehydro-2,6-dideoxyglucose; UDP-2-acetamido-4-amino-2,4,6-trideoxy-alpha-D-glucose; dTDP-4-acetamido-4,6-dideoxy-D-glucose; UDP-N-acetyl-D-mannosaminouronate; dTDP-D-fucose; dTDP-4-oxo-6-deoxy-D-glucose; dTDP-3-oxo-6-deoxy-D-glucose; dTDP-3-amino-3,6-dideoxy-D-glucose; UDP-N-acetyl-D-galactosaminuronic acid; CDP-4-dehydro-3,6-dideoxy-D-glucose epimer; CDP-ascarylose; UDP-2,3-diacetamido-2,3-dideoxy-alpha-D-glucuronate; UDP-2,3-diacetamido-2,3-dideoxy-alpha-D-mannuronate; UDP-2-acetamido-2,6-dideoxy-beta-L-arabino-hexos-4-ulose; dTDP-3-amino-3,6-dideoxy-alpha-D-galactopyranose; dTDP-3-dehydro-6-deoxy-alpha-D-galactopyranose; UDP-4-amino-4,6-dideoxy-N-acetyl-beta-L-altrosamine; UDP-2,4-bis(acetamido)-2,4,6-trideoxy-beta-L-altropyranose; 2,4-Bis(acetamido)-2,4,6-trideoxy-beta-L-altropyranose; Pseudaminic acid; CMP-pseudaminic acid; dTDP-3-acetamido-3,6-dideoxy-alpha-D-galactopyranose; UDP-2-acetamido-3-amino-2,3-dideoxy-alpha-D-glucuronate; UDP-2-acetamido-2-deoxy-alpha-D-ribo-hex-3-uluronate; dTDP-4-acetamido-4,6-dideoxy-alpha-D-galactose; GDP-4-dehydro-3,6-dideoxy-alpha-D-mannose; GDP-beta-L-colitose; GDP-4-amino-4,6-dideoxy-alpha-D-mannose; GDP-4-acetamido-4,6-dideoxy-alpha-D-mannose; dTDP-alpha-D-fucofuranose; UDP-2-acetamido-2,6-dideoxy-beta-L-talose; UDP-2-acetamido-2,6-dideoxy-beta-L-lyxo-4-hexulose; UDP-N-acetyl-beta-L-fucosamine; UDP-2-acetamido-2-deoxy-alpha-D-galacturonamide; UDP-2,3-dideoxy-2-acetamido-3-acetamidino-alpha-D-mannuronic acid; UDP-2-acetamido-4-(D-alanylamino)-2,4,6-trideoxy-alpha-D-glucopyranose; UDP-2-acetamido-4-(D-alanylamino)-2,4,6-trideoxy-alpha-D-mannopyranose; 2-Acetamido-4-(D-alanylamino)-2,4,6-trideoxy-D-mannopyranose; 5-N-Acetyl-7-N-(D-alanyl)-legionaminic acid; CMP-5-N-acetyl-7-N-(D-alanyl)-legionaminic acid; UDP-2,4-diacetamido-2,4,6-trideoxy-beta-L-idose; UDP-2,4-diacetamido-2,4,6-trideoxy-beta-L-gulose; 2,4-Diacetamido-2,4,6-trideoxy-beta-L-gulose; 5,7-Diacetamido-3,5,7,9-tetradeoxy-L-glycero-D-galacto-non-2-ulosonic acid; CMP-5,7-diacetamido-3,5,7,9-tetradeoxy-L-glycero-D-galacto-non-2-ulosonic acid; dTDP-3-acetamido-3,6-dideoxy-alpha-D-glucose; UDP-2-acetamido-2,6-dideoxy-beta-L-mannose; UDP-2-acetamido-2,6-dideoxy-beta-L-glucose; UDP-2-acetamido-2,6-dideoxy-alpha-D-galactose; UDP-2-acetamido-2,6-dideoxy-alpha-D-glucose; UDP-2,6-dideoxy-2-acetamidino-beta-L-galactose; UDP-4-amino-4,6-dideoxy-N-acetyl-beta-L-idosamine; GDP-N-formyl-alpha-D-perosamine; UDP-2-acetamido-4-amino-2,4,6-trideoxy-D-galactose; UDP-2-acetamido-2-deoxy-L-altruronic acid

Modules complete in this genome
  dTDP-L-Rha biosynthesis, Glc-1P => dTDP-L-Rha (M00793)

Related pathways
  Amino sugar and nucleotide sugar metabolism
